L-phenylalanine biosynthesis in Pelagerythrobacter aerophilus

Class: Amino-acid biosynthesis. Proteins placed by automatic annotation (unreviewed entries).

Sub-pathway: phenylpyruvate from prephenate
Step 1 of 1: prephenate dehydratase (EC 4.2.1.51). Genes: D2V04_15400 (A0A418ND11)
  prephenate + H(+) = 3-phenylpyruvate + CO2 + H2O [RHEA:21648]
